Organism: Solanum lycopersicum
Source: MapMan bin assignment (PLAZA 5.0)

Genes assigned to this bin (2):
- LOC101256244 (sphingosine kinase 2)
- LOC101263975 (sphingosine kinase 2-like)

MapMan bin: Lipid metabolism > lipid degradation > sphingolipid degradation > sphingosine kinase
Identifier: 5.7.5.3
Parent bin: Lipid metabolism > lipid degradation > sphingolipid degradation
